Cell wall organisation > callose
Selaginella moellendorffii, MapMan bin assignment (PLAZA 5.0)

Identifier: 21.7
Parent bin: Cell wall organisation
Child terms with annotated genes: Cell wall organisation > callose > callose synthase (9); Cell wall organisation > callose > regulatory beta-1,3 glucanase (pdBG) (2)

Cell wall organisation > callose > callose synthase (9):
- SMO238G0026
- SMO238G0006
- SMO367G0813
- SMO347G0002
- SMO329G0006
- SMO141G0136
- SMO091G0004
- SMO100G0002
- SMO201G0149

Cell wall organisation > callose > regulatory beta-1,3 glucanase (pdBG) (2):
- SMO146G0106
- SMO367G0996
